Isoleucine, leucine, valine biosynthesis in Myroides profundi D25

Genome GCF_000833025.1 (Bacteroidota); 10 of 11 orthologous groups present.

- IlvA, Threonine deaminase (COG1171; EC 4.3.1.19): MPR_RS04425 (WP_041889590.1, 312 aa), MPR_RS11815 (WP_041892849.1, 414 aa)
  L-threonine = 2-oxobutanoate + NH4(+)
- IlvB, Acetolactate synthase large subunit (COG0028; EC 2.2.1.6): MPR_RS11830 (WP_041892855.1, 564 aa)
  2 pyruvate + H(+) = (2S)-2-acetolactate + CO2
- IlvH, Acetolactate synthase small subunit (COG0440; EC 2.2.1.6): MPR_RS11825 (WP_041892853.1, 170 aa)
  2 pyruvate + H(+) = (2S)-2-acetolactate + CO2
- IlvC, Ketol-acid reductoisomerase (COG0059; EC 1.1.1.86): MPR_RS11820 (WP_041892851.1, 348 aa)
  (1) (2R)-2,3-dihydroxy-3-methylbutanoate + NADP(+) = (2S)-2-acetolactate + NADPH + H(+). (2) (2R,3R)-2,3-dihydroxy-3-methylpentanoate + NADP(+) = (S)-2-ethyl-2-hydroxy-3-oxobutanoate + NADPH + H(+)
- IlvD, Dihydroxyacid dehydratase (COG0129; EC 4.2.1.9): MPR_RS11835 (WP_041892858.1, 565 aa)
  (2R)-2,3-dihydroxy-3-methylbutanoate = 3-methyl-2-oxobutanoate + H2O
- LeuA, Isopropylmalate synthase (COG0119; EC 2.3.3.13): MPR_RS04605 (WP_052472639.1, 391 aa), MPR_RS12440 (WP_041893088.1, 288 aa)
  3-methyl-2-oxobutanoate + acetyl-CoA + H2O = (2S)-2-isopropylmalate + CoA + H(+)
- LeuC, 3-isopropylmalate dehydratase large subunit (COG0065; EC 4.2.1.33): MPR_RS04600 (WP_041889668.1, 467 aa)
  (2R,3S)-3-isopropylmalate = (2S)-2-isopropylmalate
- LeuD, 3-isopropylmalate dehydratase small subunit (COG0066; EC 4.2.1.33): MPR_RS04595 (WP_041895166.1, 194 aa)
  (2R,3S)-3-isopropylmalate = (2S)-2-isopropylmalate
- IlvE, Branched-chain amino acid aminotransferase (COG0115; EC 2.6.1.42): MPR_RS04215 (WP_041889491.1, 280 aa), MPR_RS12505 (WP_041893102.1, 357 aa)
  L-leucine + 2-oxoglutarate = 4-methyl-2-oxopentanoate + L-glutamate
- AspB, Alanine aminotransferase (COG0436; EC 2.6.1.2): MPR_RS02125 (WP_041888746.1, 396 aa), MPR_RS12595 (WP_006261728.1, 399 aa)
  L-alanine + 2-oxoglutarate = pyruvate + L-glutamate
Not found in this genome: TyrB (COG1448)
